Organism: Quercus lobata
Source: MapMan bin assignment (PLAZA 5.0)

Genes assigned to this bin (2):
- PHT4;1 (phosphate transporter 4;1)
- QL08p048240

MapMan bin: Redox homeostasis > ascorbate-based redox regulation > ascorbate metabolism > ascorbate transporter
Identifier: 10.5.6.3
Parent bin: Redox homeostasis > ascorbate-based redox regulation > ascorbate metabolism
